# Protein modification > ADP-ribosylation > protein ADP-ribosyltransferase (PARP)

Organism: Zoysia japonica ssp. nagirizaki
Source: MapMan bin assignment (PLAZA 5.0)

Genes assigned to this bin (2):
- Zjn_sc00020.1.g01910.1.sm.mkhc
- Zjn_sc00001.1.g12310.1.sm.mkhc

Identifier: 18.5.1
Parent bin: Protein modification > ADP-ribosylation
